# Lipoic acid metabolism - Orrella marina
KEGG pathway boz00785
Organism: Orrella marina (Prokaryotes > Bacteria > Betaproteobacteria > Orrella)
Genes are placed on KEGG's reference pathway by orthology. The organism may not use every step.
Class: Metabolism > Metabolism of cofactors and vitamins

## Pyruvate oxidation, pyruvate => acetyl-CoA (module M00307, complete in this genome)
Step 1: Pyruvate + Thiamin diphosphate => 2-(alpha-Hydroxyethyl)thiamine diphosphate. Pyruvate + Thiamin diphosphate <=> 2-(alpha-Hydroxyethyl)thiamine diphosphate + CO2 (R00014, EC 1.2.4.1). Catalysed by pyruvate dehydrogenase E1 component: aceE (DBV39_10795), aceE (DBV39_03450).
Step 2: 2-(alpha-Hydroxyethyl)thiamine diphosphate + Enzyme N6-(lipoyl)lysine <=> [Dihydrolipoyllysine-residue acetyltransferase] S-acetyldihydrolipoyllysine + Thiamin diphosphate (R03270, EC 1.2.4.1). Catalysed by pyruvate dehydrogenase E1 component: aceE.
Step 3: [Dihydrolipoyllysine-residue acetyltransferase] S-acetyldihydrolipoyllysine => Acetyl-CoA + Enzyme N6-(dihydrolipoyl)lysine. Acetyl-CoA + Enzyme N6-(dihydrolipoyl)lysine <=> CoA + [Dihydrolipoyllysine-residue acetyltransferase] S-acetyldihydrolipoyllysine (R02569, EC 2.3.1.12). Catalysed by pyruvate dehydrogenase E2 component (dihydrolipoyllysine-residue acetyltransferase): DBV39_03455.
Alternative to steps 1-3: Pyruvate => Acetyl-CoA. Pyruvate + CoA + NAD+ <=> Acetyl-CoA + CO2 + NADH + H+ (R00209, EC 1.2.1.104). Catalysed by pyruvate dehydrogenase E1 component: aceE; dihydrolipoyl dehydrogenase: lpdA (DBV39_09065), DBV39_05435, lpdA (DBV39_03460); pyruvate dehydrogenase E2 component (dihydrolipoyllysine-residue acetyltransferase): DBV39_03455.
Step 4: Enzyme N6-(dihydrolipoyl)lysine <=> Enzyme N6-(lipoyl)lysine. Enzyme N6-(dihydrolipoyl)lysine + NAD+ <=> Enzyme N6-(lipoyl)lysine + NADH + H+ (R07618, EC 1.8.1.4). Catalysed by dihydrolipoyl dehydrogenase: lpdA, DBV39_05435.

## Lipoic acid biosynthesis, plants and bacteria, octanoyl-ACP => dihydrolipoyl-E2/H (module M00881, complete in this genome)
Step 1: Octanoyl-[acp] => [Lipoyl-carrier protein E2]-N6-octanoyl-L-lysine. Octanoyl-[acp] + Lipoyl-carrier protein E2 <=> [Lipoyl-carrier protein E2]-N6-octanoyl-L-lysine + Acyl-carrier protein (R12427, EC 2.3.1.181). Catalysed by lipoyl(octanoyl) transferase: DBV39_13660.
Step 2: [Lipoyl-carrier protein E2]-N6-octanoyl-L-lysine => Enzyme N6-(dihydrolipoyl)lysine. [Lipoyl-carrier protein E2]-N6-octanoyl-L-lysine + [Fe-S] cluster scaffold protein carrying a [4Fe-4S]2+ cluster + 2 S-Adenosyl-L-methionine + 2 Reduced [2Fe-2S] ferredoxin + 8 H+ <=> Enzyme N6-(dihydrolipoyl)lysine + [Fe-S] cluster scaffold protein + 2 Hydrogen sulfide + 4 Fe2+ + 2 L-Methionine + 2 5'-Deoxyadenosine + 2 Oxidized [2Fe-2S] ferredoxin (R12423, EC 2.8.1.8). Catalysed by lipoyl synthase: lipA (DBV39_13655).
Step 3: From the substrate of step 1: Octanoyl-[acp] => [Glycine cleavage system H]-N6-octanoyl-L-lysine. Octanoyl-[acp] + Glycine cleavage system H <=> [Glycine cleavage system H]-N6-octanoyl-L-lysine + Acyl-carrier protein (R12428, EC 2.3.1.181). Catalysed by lipoyl(octanoyl) transferase: DBV39_13660.
Step 4: [Glycine cleavage system H]-N6-octanoyl-L-lysine => Dihydrolipoylprotein. [Glycine cleavage system H]-N6-octanoyl-L-lysine + [Fe-S] cluster scaffold protein carrying a [4Fe-4S]2+ cluster + 2 S-Adenosyl-L-methionine + 2 Reduced [2Fe-2S] ferredoxin + 8 H+ <=> Dihydrolipoylprotein + [Fe-S] cluster scaffold protein + 2 Hydrogen sulfide + 4 Fe2+ + 2 L-Methionine + 2 5'-Deoxyadenosine + 2 Oxidized [2Fe-2S] ferredoxin (R12424, EC 2.8.1.8). Catalysed by lipoyl synthase: lipA.

## Glycine cleavage system (module M00621, complete in this genome)
Step 1: Glycine + Lipoylprotein <=> [Protein]-S8-aminomethyldihydrolipoyllysine + CO2 (R03425, EC 1.4.4.2). Catalysed by glycine cleavage system P protein (glycine dehydrogenase): DBV39_12290.
Step 2: [Protein]-S8-aminomethyldihydrolipoyllysine + Tetrahydrofolate <=> Dihydrolipoylprotein + 5,10-Methylenetetrahydrofolate + Ammonia (R04125, EC 2.1.2.10). Catalysed by glycine cleavage system T protein (aminomethyltransferase): gcvT (DBV39_12300).
Step 3: Dihydrolipoylprotein <=> Lipoylprotein. Dihydrolipoylprotein + NAD+ <=> Lipoylprotein + NADH + H+ (R03815, EC 1.8.1.4). Catalysed by dihydrolipoyl dehydrogenase: lpdA, DBV39_05435.
Step 4: From the substrate of step 2: Glycine + Tetrahydrofolate => Ammonia + 5,10-Methylenetetrahydrofolate. Glycine + Tetrahydrofolate + NAD+ <=> 5,10-Methylenetetrahydrofolate + Ammonia + CO2 + NADH + H+ (R01221, EC 1.4.1.27). Catalysed by glycine cleavage system P protein (glycine dehydrogenase): DBV39_12290; dihydrolipoyl dehydrogenase: lpdA, DBV39_05435; glycine cleavage system T protein (aminomethyltransferase): gcvT; glycine cleavage system H protein: gcvH (DBV39_12295).

## Further reactions
2-Oxoglutarate + Thiamin diphosphate => 3-Carboxy-1-hydroxypropyl-ThPP. 2-Oxoglutarate + Thiamin diphosphate <=> 3-Carboxy-1-hydroxypropyl-ThPP + CO2 (R00621, EC 1.2.4.2). Catalysed by 2-oxoglutarate dehydrogenase E1 component: sucA (DBV39_09075).
3-Carboxy-1-hydroxypropyl-ThPP + Enzyme N6-(lipoyl)lysine <=> [Dihydrolipoyllysine-residue succinyltransferase] S-succinyldihydrolipoyllysine + Thiamin diphosphate (R03316, EC 1.2.4.2). Catalysed by 2-oxoglutarate dehydrogenase E1 component: sucA.
[Dihydrolipoyllysine-residue succinyltransferase] S-glutaryldihydrolipoyllysine => Enzyme N6-(dihydrolipoyl)lysine + Glutaryl-CoA. Glutaryl-CoA + Enzyme N6-(dihydrolipoyl)lysine <=> CoA + [Dihydrolipoyllysine-residue succinyltransferase] S-glutaryldihydrolipoyllysine (R02571, EC 2.3.1.61). Catalysed by 2-oxoglutarate dehydrogenase E2 component (dihydrolipoamide succinyltransferase): DBV39_09070.
[Dihydrolipoyllysine-residue succinyltransferase] S-succinyldihydrolipoyllysine => Succinyl-CoA + Enzyme N6-(dihydrolipoyl)lysine. Succinyl-CoA + Enzyme N6-(dihydrolipoyl)lysine <=> CoA + [Dihydrolipoyllysine-residue succinyltransferase] S-succinyldihydrolipoyllysine (R02570, EC 2.3.1.61). Catalysed by 2-oxoglutarate dehydrogenase E2 component (dihydrolipoamide succinyltransferase): DBV39_09070.

## Modules complete in this genome
Glycine cleavage system (M00621)
Pyruvate oxidation, pyruvate => acetyl-CoA (M00307)
Lipoic acid biosynthesis, plants and bacteria, octanoyl-ACP => dihydrolipoyl-E2/H (M00881)
